# RNA biosynthesis > DNA-dependent RNA polymerase (Pol) complexes > Pol I catalytic components

Organism: Sequoiadendron giganteum
Source: MapMan bin assignment (PLAZA 5.0)

RNA biosynthesis > DNA-dependent RNA polymerase (Pol) complexes > Pol I catalytic components > subunit 1 (1):
SEGI_11522

Identifier: 15.1.1
Parent bin: RNA biosynthesis > DNA-dependent RNA polymerase (Pol) complexes
Child terms with annotated genes: RNA biosynthesis > DNA-dependent RNA polymerase (Pol) complexes > Pol I catalytic components > subunit 1 (1)
